Organism: Ursus maritimus. Proteins placed by automatic annotation (unreviewed entries).

Sub-pathway: L-glutamate 5-semialdehyde from L-glutamate
Step 2 of 2: glutamate-5-semialdehyde dehydrogenase (EC 1.2.1.41); glutamate 5-kinase (EC 2.7.2.11). Genes: ALDH18A1 (A0A384CTQ0)
  L-glutamate 5-semialdehyde + phosphate + NADP(+) = L-glutamyl 5-phosphate + NADPH + H(+) [RHEA:19541]
  L-glutamate + ATP = L-glutamyl 5-phosphate + ADP [RHEA:14877]

Sub-pathway: L-glutamate 5-semialdehyde from L-ornithine
Step 1 of 1: ornithine aminotransferase (EC 2.6.1.13). Genes: OAT (A0A384BMC4)
  a 2-oxocarboxylate + L-ornithine = L-glutamate 5-semialdehyde + an L-alpha-amino acid [RHEA:13877]
  L-ornithine + 2-oxoglutarate = L-glutamate 5-semialdehyde + L-glutamate [RHEA:25160]

Sub-pathway: L-proline from L-glutamate 5-semialdehyde
Step 1 of 1: pyrroline-5-carboxylate reductase (EC 1.5.1.2). Genes: PYCR3 (A0A8M1FET4), PYCR2 (A0A8M1GBH4), PYCR1 (A0A8M1GMD1)
  L-proline + NAD(+) = (S)-1-pyrroline-5-carboxylate + NADH + 2 H(+) [RHEA:14105]
  L-proline + NADP(+) = (S)-1-pyrroline-5-carboxylate + NADPH + 2 H(+) [RHEA:14109]
Step 1 of 1: pyrroline-5-carboxylate reductase (EC 1.5.1.2). Genes: PYCR2 (A0A8M1G8T1)
  L-proline + NADP(+) = (S)-1-pyrroline-5-carboxylate + NADPH + 2 H(+) [RHEA:14109]
  L-proline + NAD(+) = (S)-1-pyrroline-5-carboxylate + NADH + 2 H(+) [RHEA:14105]

Pathway: L-proline biosynthesis (amino-acid biosynthesis) in Ursus maritimus.
